Pyruvate fermentation to lactate in Streptococcus salivarius K12

Class: Fermentation. Proteins placed by automatic annotation (unreviewed entries).

Sub-pathway: (S)-lactate from pyruvate
Step 1 of 1: L-lactate dehydrogenase (EC 1.1.1.27). Genes: ldh (RSSL_01239, J7T7S4)
  (S)-lactate + NAD(+) = pyruvate + NADH + H(+) [RHEA:23444]
